Pyruvate fermentation in Microbacterium endophyticum

Class: Fermentation. Proteins placed by automatic annotation (unreviewed entries).

Sub-pathway: formate from pyruvate
Step 1 of 1: formate C-acetyltransferase (EC 2.3.1.54). Genes: FHX49_001301 (A0A7W4V2X5)
  formate + acetyl-CoA = pyruvate + CoA [RHEA:11844]
